L-glutamate degradation I

Organism: Nelumbo nucifera
Source: SacredlotusCyc enzyme list, placed on PMN pathways by enzyme name (computationally predicted pathway/genome database)

Identifier: GLUTAMATE-DEG1-PWY
Synonyms: GDH shunt
Pathway class: L-glutamate Degradation
Evidence in the reference record: computational

Summary (from the reference record of this pathway):
Plants have evolved to capture available carbon and nitrogen and to maintain the balance of the two to meet different needs of cells for carbon and nitrogen compounds. The ammonia assimilation cycle, involving glutamine synthetase and glutamate synthase, and the glutamate dehydrogenase shunt (GDH shunt) play important roles in the maintenance of carbon and nitrogen balance. The former stores extra nitrogen in the form of glutamate, the latter returns carbons in the amino acid back to carbon metabolism. Under severe carbon shortage conditions, glutamate is converted to 2-oxoglutarate via the GDH shunt. 2-oxoglutarate then enters the TCA cycle and carbon metabolism. Plants lacking the capability of operating the GDH shunt, such as the glutamate dehydrogenase null mutants, have inhibited growth, especially under stress when carbon metabolism is in intense demand[PMID 8643469]. The GDH shunt is also thought to provide a means in maintaining the internal glutamate concentration which was shown remarkably constant in Arabidopsis leaves. The only enzyme involved in the GDH shunt, glutamate dehydrogenase, is NADH-dependent and is located in the mitochondria.

Steps:
1. L-glutamate + H2O + NAD+ => 2-oxoglutarate + ammonium + NADH + H+ (EC 1.4.1.2; GLUTAMATE-DEHYDROGENASE-RXN)
   enzyme: NAD-dependent glutamate dehydrogenase, encoded by LOC104609813, LOC104611147, LOC104606370, LOC104597678

Genes (4): LOC104609813, LOC104611147, LOC104606370, LOC104597678
